Gut microbiome atlas model msp_1350: Reactions with no subsystem (part 1 of 3)
Organism: unclassified Prevotella (metagenomic species pangenome msp_1350)
479 reactions.

- 4-(4-Deoxy-beta-D-gluc-4-enuronosyl)-D-galacturonate -> 2 5-Dehydro-4-deoxy-D-glucuronate in the cytosol. 4-(4-Deoxy-beta-D-gluc-4-enuronosyl)-D-galacturonate lyase (EC 4.2.2.6), no gene assigned.
- NADH + H+ + CoA-disulfide -> NAD + 2 CoA in the cytosol. CoA:NAD+ oxidoreductase (EC 1.8.1.14), no gene assigned.
- Phosphate + PPi -> H2O + Triphosphate in the cytosol. Triphosphate phosphohydrolase (EC 3.6.1.25, 3.6.1.1), no gene assigned.
- ADP + H+ + Triphosphate -> ATP + PPi in the cytosol. ATP:polyphosphate phosphotransferase (EC 2.7.4.1), no gene assigned.
- AMP + H+ + Triphosphate <-> ADP + PPi in the cytosol. adenylate kinase (Inorganic triphosphate) (EC 2.7.4.3), no gene assigned.
- H2O + Adenosine 3-5-bisphosphate -> Phosphate + AMP + H+ in the cytosol. Adenosine 3',5'-bisphosphate 3'(2')-phosphohydrolase (EC 3.1.3.7), no gene assigned.
- H2O + Acetamide -> NH3 + Acetate in the cytosol. Acetamide amidohydrolase (EC 3.5.1.4), no gene assigned.
- Selenocysteine + O-Acetylhomoserine <-> Acetate + H+ + Selenocystathionine in the cytosol. O-Acetylhomoserine succinate-lyase (adding cysteine) (EC 2.5.1.48), no gene assigned.
- H2O + Selenocystathionine <-> NH3 + 2-Oxobutyrate + Selenocysteine in the cytosol. Selenocystathionine Lysteine-lyase (deaminating) (EC 4.4.1.1), no gene assigned.
- 2-Oxobutyrate + 2-Hydroxyethyl-ThPP -> TPP + 2-Aceto-2-hydroxybutanoate in the cytosol. (S)-2-Aceto-2-hydroxybutanoate pyruvate-lyase (carboxylating) (EC 2.2.1.6), no gene assigned.
- TPP + ALCTT <-> Pyruvate + 2-Hydroxyethyl-ThPP in the cytosol. 2-Acetolactate pyruvate-lyase (carboxylating) (EC 2.2.1.6), no gene assigned.
- H2O + Cystathionine <-> NH3 + Pyruvate + Homocysteine in the cytosol. Cystathionine L-homocysteine-lyase (deaminating) (EC 4.4.1.8), no gene assigned.
- Pyruvate + H+ + Lipoamide -> CO2 + S-Acetyldihydrolipoamide in the cytosol. pyruvate:[dihydrolipoyllysine-residue (EC 1.2.4.1), no gene assigned.
- NADH + Pyruvate + H+ + L-Norvaline -> H2O + NAD + (2S)-2-{[1-(R)-Carboxyethyl]amino}pentanoate in the cytosol. (2S)-2-{[1-(R)-carboxyethyl]amino}pentanoate dehydrogenase (NAD+, (EC 1.5.1.28), no gene assigned.
- CoA + Pyruvate + Oxidizedferredoxin -> CO2 + Acetyl-CoA + H+ + Reducedferredoxin in the cytosol. rxn05938 (EC 1.2.7.1), no gene assigned.
- Acetyl-CoA + Maltose -> CoA + Acetyl-maltose in the cytosol. Acetyl-CoA:maltose O-acetyltransferase (EC 2.3.1.79), no gene assigned.
- Acetyl-CoA + Bekanamycin -> CoA + H+ + N6'-Acetylkanamycin-B in the cytosol. Acetyl-CoA:kanamycin-B N6'-acetyltransferase (EC 2.3.1.82), no gene assigned.
- Acetyl-CoA + beta-D-Galactoside -> CoA + 6-Acetyl-beta-D-galactoside in the cytosol. Acyl-CoA:beta-D-galactoside 6-acetyltransferase (EC 2.3.1.18), no gene assigned.
- Acetyl-CoA + Carboxybiotin-carboxyl-carrier protein -> Malonyl-CoA + Holo-[carboxylase] in the cytosol. Acetyl-CoA:carbon-dioxide ligase (ADP-forming) (EC 6.4.1.2), no gene assigned.
- 54.613 H2O + 59.98 ATP + 0.001787 NAD + 4.5e-05 NADH + 0.000335 NADPH + 0.000112 NADP + 0.000168 CoA + 0.01128 NH3 + 0.000223 FAD + 0.000223 Pyridoxal phosphate + 0.000223 S-Adenosyl-L-methionine + 0.000279 Acetyl-CoA + 0.2557 L-Glutamate + 0.000223 Heme + 0.003008 Mn2+ + 0.5953 Glycine + 0.003008 Zn2+ + 0.4991 L-Alanine + 0.2091 GTP + 0.3334 L-Lysine + 0.2342 L-Aspartate + 0.000223 GSH + 0.00376 Sulfate + 0.2874 L-Arginine + 0.1298 CTP + 0.2557 L-Glutamine + 0.2097 L-Serine + 0.000223 TPP + 0.003008 Cu2+ + 0.1493 L-Methionine + 0.1401 UTP + 0.004512 Ca2+ + 0.05523 L-Tryptophan + 0.18 L-Phenylalanine + 0.134 L-Tyrosine + 3.1e-05 Malonyl-CoA + 9.8e-05 Succinyl-CoA + 0.08899 L-Cysteine + 0.000223 Tetrahydrofolate + 0.004512 Cl- + 0.4378 L-Leucine + 0.02481 dATP + 0.03327 Putrescine + 0.0921 L-Histidine + 0.000223 5-10-Methylenetetrahydrofolate + 0.2148 L-Proline + 0.2342 L-Asparagine + 0.003008 Co2+ + 0.4119 L-Valine + 0.2465 L-Threonine + 0.000223 10-Formyltetrahydrofolate + 0.000223 Chorismate + 0.000223 Riboflavin + 0.02561 dGTP + 0.007519 Mg + 0.006744 Spermidine + 0.2823 L-Isoleucine + 0.000223 5-Methyltetrahydrofolate + 0.02561 dCTP + 0.02481 TTP + 0.000223 Siroheme + 5.5e-05 Bactoprenyl diphosphate + 0.006767 Fe2+ + 0.006767 fe3 + 0.001345 two linked disacharide tripeptide murein units (uncrosslinked, middle of chain) + 0.000605 two disacharide linked murein units, tripeptide crosslinked tetrapeptide (A2pm->D-ala) (middle of chain) + 0.005381 two linked disacharide tetrapeptide murein units (uncrosslinked, middle of chain) + 0.005448 two disacharide linked murein units, tetrapeptide corsslinked tetrapeptide (A2pm->D-ala) (middle of chain) + 0.000673 three disacharide linked murein units (tetrapeptide crosslinked tetrapeptide (A2pm->D-ala) & tetrapeptide corsslinked tetrapeptide (A2pm->D-ala)) (middle of chain) -> 59.81 ADP + 58.8062 Phosphate + 0.7498 PPi + 59.81 H+ + Biomass in the cytosol. Biomass_Bacteria, no gene assigned.
- Acetyl-CoA + D-Glucose -> CoA + 6-Acetyl-D-glucose in the cytosol. D-glucose O-acetyltransferase (EC 2.3.1.79), no gene assigned.
- Acetyl-CoA + Spermidine -> CoA + H+ + N8-Acetylspermidine in the cytosol. Spermidine acetyltransferase (N8) (EC 2.3.1.57), no gene assigned.
- 2 Acetyl-CoA + Spermine -> 2 CoA + 2 H+ + N1,N12-Diacetylspermine in the cytosol. Spermidine acetyltransferase (spermine) (EC 2.3.1.57), no gene assigned.
- Acetyl-CoA + Histone-L-lysine -> CoA + Acetylhistone in the cytosol. Acetyl-CoA:histone acetyltransferase (EC 2.3.1.48), no gene assigned.
- 2 L-Glutamate + Oxidizedferredoxin <-> 2-Oxoglutarate + L-Glutamine + 2 H+ + Reducedferredoxin in the cytosol. L-Glutamate:ferredoxin oxidoreductase (transaminating) (EC 1.4.7.1), no gene assigned.
- 2-Oxoglutarate + 4-Hydroxy-L-glutamate <-> L-Glutamate + 4-Hydroxy-2-oxoglutarate in the cytosol. 4-Hydroxy-L-glutamate:2-oxoglutarate aminotransferase (EC 2.6.1.23, 2.6.1.1), no gene assigned.
- ATP + L-Glutamate + 10-Formyltetrahydrofolate -> ADP + Phosphate + H+ + 10-Formyl-THF-L-glutamate in the cytosol. 10-Formyltetrahydrofolate:L-glutamate ligase (ADP-forming) (EC 6.3.2.12, 6.3.2.17), no gene assigned.
- ATP + L-Glutamate + 10-Formyl-THF-L-glutamate -> ADP + Phosphate + H+ + 10-Formyl-THF-polyglutamate in the cytosol. 10-Formyltetrahydrofolyl L-glutamate:L-glutamate gamma-ligase (EC 6.3.2.17), no gene assigned.
- CO2 + H+ + Succinyl-CoA + Reducedferredoxin <-> CoA + 2-Oxoglutarate + Oxidizedferredoxin in the cytosol. 2-oxoglutarate synthase (rev) (EC 1.2.7.3), no gene assigned.
- NADH + 2-Oxoglutarate + H+ -> NAD + 2-Hydroxyglutarate in the cytosol. rxn11732 (EC 1.1.1.95), no gene assigned.
- 2 Oxidizedferredoxin + H2 -> 2 H+ + 2 Reducedferredoxin in the cytosol. Reduced ferredoxin:H+ oxidoreductase (EC 1.12.7.2), no gene assigned.
- CoA + 2-Oxobutyrate + Oxidizedferredoxin <-> CO2 + H+ + Propionyl-CoA + Reducedferredoxin in the cytosol. 2-oxobutanoate:ferredoxin 2-oxidoreductase (CoA-propionylating) (EC 1.2.7.1, 1.2.7.2), no gene assigned.
- CO2 + H+ + S-2-(Indol-3-yl)acetyl-CoA + Reducedferredoxin -> CoA + Indolepyruvate + Oxidizedferredoxin in the cytosol. 3-(indol-3-yl)pyruvate:ferredoxin oxidoreductase (EC 1.2.7.8), no gene assigned.
- CoA + Pyruvate + FMN + H+ -> CO2 + Acetyl-CoA + FMNH2 in the cytosol. PDH2 (EC 1.2.7.1), no gene assigned.
- 5-10-Methylenetetrahydrofolate + dUMP + FMNH2 <-> FMN + Tetrahydrofolate + dTMP in the cytosol. TMDSf (EC 2.1.1.45), no gene assigned.
- NAD + Tetrahydrofolate -> NADH + 3 H+ + Folate in the cytosol. 5,6,7,8-Tetrahydrofolate:NAD+ oxidoreductase (EC 1.5.1.3), no gene assigned.
- NADP + Tetrahydrofolate -> NADPH + 3 H+ + Folate in the cytosol. 5,6,7,8-Tetrahydrofolate:NADP+ oxidoreductase (EC 1.5.1.3), no gene assigned.
- Tetrahydrofolate + S-aminomethyldihydrolipoamide <-> NH3 + 5-10-Methylenetetrahydrofolate + Dihydrolipoamide in the cytosol. glycine-cleavage system (lipoamide) irreversible, mitochondrial (EC 2.1.2.10), no gene assigned.
- 5-10-Methylenetetrahydrofolate + FADH2 <-> FAD + 5-Methyltetrahydrofolate in the cytosol. 5-Methyltetrahyfrofolate:(acceptor) oxidoreductase (EC 1.5.1.20, 1.7.99.5), no gene assigned.
- NAD + Dihydrolipoamide <-> NADH + H+ + Lipoamide in the cytosol. Dihydrolipoamide:NAD+ oxidoreductase (EC 1.8.1.4), no gene assigned.
- H+ + 3-Methyl-2-oxobutanoate + Lipoamide -> CO2 + S-(2-Methylpropionyl)-dihydrolipoamide in the cytosol. 3-methyl-2-oxobutanoate:[dihydrolipoyllysine-residue (EC 1.2.4.4), no gene assigned.
- H+ + 4MOP + Lipoamide -> CO2 + S-(3-Methylbutanoyl)-dihydrolipoamide in the cytosol. 4-methyl-2-oxopentanoate:[dihydrolipoyllysine-residue (EC 1.2.4.4), no gene assigned.
- H+ + Lipoamide + 3MOP -> CO2 + S-(2-Methylbutanoyl)-dihydrolipoamide in the cytosol. (S)-3-Methyl-2-oxopentanoate:[dihydrolipoyllysine-residue (EC 1.2.4.4), no gene assigned.
- H+ + 4MOP + Lipoamide -> CO2 + S-(3-Methylbutanoyl)-dihydrolipoamide-E in the cytosol. 4-methyl-2-oxopentanoate:[dihydrolipoyllysine-residue (EC 1.2.4.4), no gene assigned.
- H+ + Lipoamide + 3MOP -> CO2 + S-(2-Methylbutanoyl)-dihydrolipoamide-E in the cytosol. (S)-3-Methyl-2-oxopentanoate:[dihydrolipoyllysine-residue (EC 1.2.4.4), no gene assigned.
- Glycine + H+ + Lipoamide <-> CO2 + S-aminomethyldihydrolipoamide in the cytosol. glycine-cleavage complex (lipoamide), mitochondrial (EC 1.4.4.2), no gene assigned.
- Pyruvate + dCTP <-> Phosphoenolpyruvate + dCDP in the cytosol. rxn90004 (EC 2.7.1.40), no gene assigned.
- Phosphoenolpyruvate + CDP -> Pyruvate + CTP in the cytosol. CTP:pyruvate O2-phosphotransferase (EC 2.7.1.40), no gene assigned.
- Pyruvate + TTP <-> Phosphoenolpyruvate + dTDP in the cytosol. rxn90005 (EC 2.7.1.40), no gene assigned.
- UDP + Phosphoenolpyruvate -> Pyruvate + UTP in the cytosol. UTP:pyruvate O2-phosphotransferase (EC 2.7.1.40), no gene assigned.
- UTP + D-fructose-6-phosphate -> UDP + D-fructose-1,6-bisphosphate in the cytosol. UTP:D-fructose-6-phosphate 1-phosphotransferase (EC 2.7.1.11), no gene assigned.
- UTP + Sedoheptulose7-phosphate -> UDP + Sedoheptulose 1,7-bisphosphate in the cytosol. UTP:Sedoheptulose 7-phosphate 1-phosphotransferase (EC 2.7.1.11), no gene assigned.
- UTP + N-Acetyl-D-glucosamine1-phosphate <-> PPi + UDP-N-acetyl-D-galactosamine in the cytosol. UDP-N-acetylglucosamine diphosphorylase (EC 2.7.7.23), no gene assigned.
- UDP-N-acetyl-D-galactosamine + D-Glucuronyl-N-acetyl-1,3-beta-D-galactosaminylproteoglycan <-> UDP + N-Acetyl-beta-D-galactosaminyl-1,4-beta-D-glucuronyl-N-acetyl-1,3- beta-D-galactosaminylproteoglycan in the cytosol. UDP-N-acetyl-D-galactosamine:D-glucuronyl-N-acetyl-1,3-beta-D- (EC 2.4.1.175), no gene assigned.
- H2O + UDP-N-acetyl-D-galactosamine -> UMP + N-Acetyl-D-galactosamine 1-phosphate in the cytosol. UDP-N-acetyl-D-galactosamine pyrophosphohydrolase (periplasm) (EC 3.6.1.45), no gene assigned.
- Undecaprenylphosphate + UDP-N-acetylmuramoyl-L-alanyl-D-glutamyl-L-lysyl-D-alanyl-D-alanine <-> UMP + N-acetylmuramoyl-L-alanyl-D-glutamyl-L-lysyl-D-alanyl-D-alanine-diphosphoundecaprenol in the cytosol. UDPMurAc(oyl-L-Ala-D-gamma-Glu-L-Lys-D-Ala-D-Ala):undecaprenyl- (EC 2.7.8.13), no gene assigned.
- UDP-N-acetylglucosamine + N-acetylmuramoyl-L-alanyl-D-glutamyl-L-lysyl-D-alanyl-D-alanine-diphosphoundecaprenol <-> UDP + Undecaprenyl-diphospho-N-acetylmuramoyl-(N-acetylglucosamine)-L-alanyl-D-glutamyl-L-lysyl-D-alanyl-D-alanine in the cytosol. UDP-N-acetylglucosamine-N-acetylmuramyl-(pentapeptide)pyrophosphoryl-undecaprenol N-acetylglucosamine transferase (EC 2.4.1.227), no gene assigned.
- ATP + NH3 + Undecaprenyl-diphospho-N-acetylmuramoyl-(N-acetylglucosamine)-L-alanyl-D-glutamyl-L-lysyl-D-alanyl-D-alanine -> ADP + Phosphate + H+ + Undecaprenyl-diphospho-N-acetylmuramoyl-(N-acetylglucosamine)-L-alanyl-D-glutaminyl-L-lysyl-D-alanyl-D-alanine in the cytosol. Undecaprenyl-diphospho-N-acetylmuramoyl-(N-acetylglucosamine)- (EC 6.3.1.2), no gene assigned.
- H2O + N-Acetyl-D-galactosamine 1-phosphate -> Phosphate + H+ + N-Acetyl-D-chondrosamine in the cytosol. N-acetyl-D-galactosamine 1-phosphatase (periplasm) (EC 3.1.3.10), no gene assigned.
- Phosphoenolpyruvate + IDP -> Pyruvate + ITP in the cytosol. ITP:pyruvate O2-phosphotransferase (EC 2.7.1.40), no gene assigned.
- ITP + D-fructose-6-phosphate -> IDP + D-fructose-1,6-bisphosphate in the cytosol. ITP:D-fructose-6-phosphate 1-phosphotransferase (EC 2.7.1.11), no gene assigned.
- AMP + ITP <-> ADP + IDP in the cytosol. adentylate kinase (ITP) (EC 2.7.4.3), no gene assigned.
- ITP + Sedoheptulose7-phosphate -> IDP + Sedoheptulose 1,7-bisphosphate in the cytosol. ITP:Sedoheptulose 7-phosphate 1-phosphotransferase (EC 2.7.1.11), no gene assigned.
- CTP + D-fructose-6-phosphate -> CDP + D-fructose-1,6-bisphosphate in the cytosol. CTP:D-fructose-6-phosphate 1-phosphotransferase (EC 2.7.1.11), no gene assigned.
- CTP + Sedoheptulose7-phosphate -> CDP + Sedoheptulose 1,7-bisphosphate in the cytosol. CTP:Sedoheptulose 7-phosphate 1-phosphotransferase (EC 2.7.1.11), no gene assigned.
- CTP + 1,2-didodecanoyl-sn-glycerol 3-phosphate <-> PPi + CDP-1,2-didodecanoylglycerol in the cytosol. CDP-diacylglycerol synthetase (n-C12:0) (EC 2.7.7.41), no gene assigned.
- Glycerol-3-phosphate + CDP-1,2-didodecanoylglycerol <-> CMP + Phosphatidylglycerophosphate didodecanoyl in the cytosol. Phosphatidylglycerol synthase (n-C12:0) (EC 2.7.8.5), no gene assigned.
- H2O + Phosphatidylglycerophosphate didodecanoyl -> Phosphate + H+ + Phosphatidylglycerol didodecanoyl in the cytosol. phosphatidylglycerol phosphate phosphatase (n-C14:0) (EC 3.1.3.27), no gene assigned.
- L-Serine + CDP-1,2-didodecanoylglycerol -> CMP + H+ + phosphatidylserine didodecanoyl in the cytosol. Phosphatidylserine syntase (n-C12:0) (EC 2.7.8.8), no gene assigned.
- 2 H+ + phosphatidylserine didodecanoyl <-> CO2 + phosphatidylethanolamine didodecanoyl in the cytosol. Phosphatidylserine decarboxylase (n-C12:0) (EC 4.1.1.65), no gene assigned.
- CTP + 1,2-ditetradecanoyl-sn-glycerol 3-phosphate <-> PPi + CDP-1,2-ditetradecanoylglycerol in the cytosol. CDP-diacylglycerol synthetase (n-C14:0) (EC 2.7.7.41), no gene assigned.
- Glycerol-3-phosphate + CDP-1,2-ditetradecanoylglycerol <-> CMP + Phosphatidylglycerophosphate ditetradecanoyl in the cytosol. Phosphatidylglycerol synthase (n-C14:0) (EC 2.7.8.5), no gene assigned.
- H2O + Phosphatidylglycerophosphate ditetradecanoyl -> Phosphate + H+ + Phosphatidylglycerol ditetradecanoyl in the cytosol. phosphatidylglycerol phosphate phosphatase (n-C14:0) (EC 3.1.3.27), no gene assigned.
- L-Serine + CDP-1,2-ditetradecanoylglycerol -> CMP + H+ + phosphatidylserine ditetradecanoyl in the cytosol. Phosphatidylserine syntase (n-C14:0) (EC 2.7.8.8), no gene assigned.
- 2 H+ + phosphatidylserine ditetradecanoyl <-> CO2 + phosphatidylethanolamine ditetradecanoyl in the cytosol. Phosphatidylserine decarboxylase (n-C14:0) (EC 4.1.1.65), no gene assigned.
- CTP + 1,2-ditetradec-7-enoyl-sn-glycerol 3-phosphate <-> PPi + CDP-1,2-ditetradec-7-enoylglycerol in the cytosol. CDP-diacylglycerol synthetase (n-C14:1) (EC 2.7.7.41), no gene assigned.
- Glycerol-3-phosphate + CDP-1,2-ditetradec-7-enoylglycerol <-> CMP + Phosphatidylglycerophosphate ditetradec-7-enoyl in the cytosol. Phosphatidylglycerol synthase (n-C14:1) (EC 2.7.8.5), no gene assigned.
- H2O + Phosphatidylglycerophosphate ditetradec-7-enoyl -> Phosphate + H+ + Phosphatidylglycerol ditetradec-7-enoyl in the cytosol. phosphatidylglycerol phosphate phosphatase (n-C14:1) (EC 3.1.3.27), no gene assigned.
- L-Serine + CDP-1,2-ditetradec-7-enoylglycerol -> CMP + H+ + phosphatidylserine ditetradec-7-enoyl in the cytosol. Phosphatidylserine syntase (n-C14:1) (EC 2.7.8.8), no gene assigned.
- 2 H+ + phosphatidylserine ditetradec-7-enoyl <-> CO2 + phosphatidylethanolamine ditetradec-7-enoyl in the cytosol. Phosphatidylserine decarboxylase (n-C14:1) (EC 4.1.1.65), no gene assigned.
- CTP + 1,2-dihexadecanoyl-sn-glycerol 3-phosphate <-> PPi + CDP-1,2-dihexadecanoylglycerol in the cytosol. CDP-diacylglycerol synthetase (n-C16:0) (EC 2.7.7.41), no gene assigned.
- Glycerol-3-phosphate + CDP-1,2-dihexadecanoylglycerol -> CMP + Phosphatidylglycerophosphate dihexadecanoyl in the cytosol. Phosphatidylglycerol synthase (n-C16:0) (EC 2.7.8.5), no gene assigned.
- H2O + Phosphatidylglycerophosphate dihexadecanoyl -> Phosphate + H+ + Phosphatidylglycerol dihexadecanoyl in the cytosol. phosphatidylglycerol phosphate phosphatase (n-C16:0) (EC 3.1.3.27), no gene assigned.
- L-Serine + CDP-1,2-dihexadecanoylglycerol -> CMP + H+ + phosphatidylserine dihexadecanoyl in the cytosol. Phosphatidylserine syntase (n-C16:0) (EC 2.7.8.8), no gene assigned.
- 2 H+ + phosphatidylserine dihexadecanoyl <-> CO2 + phosphatidylethanolamine dihexadecanoyl in the cytosol. Phosphatidylserine decarboxylase (n-C16:0) (EC 4.1.1.65), no gene assigned.
- CTP + 1,2-dihexadec-9-enoyl-sn-glycerol 3-phosphate <-> PPi + CDP-1,2-dihexadec-9-enoylglycerol in the cytosol. CDP-diacylglycerol synthetase (n-C16:1) (EC 2.7.7.41), no gene assigned.
- Glycerol-3-phosphate + CDP-1,2-dihexadec-9-enoylglycerol <-> CMP + Phosphatidylglycerophosphate dihexadec-9-enoyl in the cytosol. Phosphatidylglycerol synthase (n-C16:1) (EC 2.7.8.5), no gene assigned.
- H2O + Phosphatidylglycerophosphate dihexadec-9-enoyl -> Phosphate + H+ + Phosphatidylglycerol dihexadec-9-enoyl in the cytosol. phosphatidylglycerol phosphate phosphatase (n-C16:1) (EC 3.1.3.27), no gene assigned.
- 2 S-Adenosyl-L-methionine + Phosphatidylglycerol dihexadec-9-enoyl -> 2 S-Adenosyl-homocysteine + 2 H+ + cyclopropane phosphatidylglycerol dihexadec-9,10-cyclo-anoyl in the cytosol. cyclopropane fatty acid synthase (Phosphatidylglycerol, n-C16:0) (EC 2.1.1.79), no gene assigned.
- 2 S-Adenosyl-L-methionine + UroporphyrinogenIII <-> 2 S-Adenosyl-homocysteine + 4 H+ + Sirohydrochlorin in the cytosol. uroporphyrinogen methyltransferase (EC 2.1.1.107), no gene assigned.
- Fe2+ + Sirohydrochlorin <-> 2 H+ + Siroheme in the cytosol. sirohydrochlorin ferrochelatase, no gene assigned.
- L-Serine + CDP-1,2-dihexadec-9-enoylglycerol -> CMP + H+ + phosphatidylserine dihexadec-9-enoyl in the cytosol. Phosphatidylserine syntase (n-C16:1) (EC 2.7.8.8), no gene assigned.
- 2 H+ + phosphatidylserine dihexadec-9-enoyl <-> CO2 + phosphatidylethanolamine dihexadec-9enoyl in the cytosol. Phosphatidylserine decarboxylase (n-C16:1) (EC 4.1.1.65), no gene assigned.
- 2 S-Adenosyl-L-methionine + phosphatidylethanolamine dihexadec-9enoyl -> 2 S-Adenosyl-homocysteine + 3 H+ + cyclopropane phosphatidylethanolamine dihexadec-9,10-cyclo-anoyl in the cytosol. cyclopropane fatty acid synthase (Phosphatidylethanolamine, n-C16:0) (EC 2.1.1.79), no gene assigned.
- CTP + 1,2-dioctadecanoyl-sn-glycerol 3-phosphate <-> PPi + CDP-1,2-dioctadecanoylglycerol in the cytosol. CDP-diacylglycerol synthetase (n-C18:0) (EC 2.7.7.41), no gene assigned.
- Glycerol-3-phosphate + CDP-1,2-dioctadecanoylglycerol <-> CMP + Phosphatidylglycerophosphate dioctadecanoyl in the cytosol. Phosphatidylglycerol synthase (n-C18:0) (EC 2.7.8.5), no gene assigned.
- H2O + Phosphatidylglycerophosphate dioctadecanoyl -> Phosphate + H+ + Phosphatidylglycerol dioctadecanoyl in the cytosol. phosphatidylglycerol phosphate phosphatase (n-C18:0) (EC 3.1.3.27), no gene assigned.
- L-Serine + CDP-1,2-dioctadecanoylglycerol -> CMP + H+ + phosphatidylserine dioctadecanoyl in the cytosol. Phosphatidylserine syntase (n-C18:0) (EC 2.7.8.8), no gene assigned.
- 2 H+ + phosphatidylserine dioctadecanoyl <-> CO2 + phosphatidylethanolamine dioctadecanoyl in the cytosol. Phosphatidylserine decarboxylase (n-C18:0) (EC 4.1.1.65), no gene assigned.
- CTP + 1,2-dioctadec-11-enoyl-sn-glycerol 3-phosphate <-> PPi + CDP-1,2-dioctadec-11-enoylglycerol in the cytosol. CDP-diacylglycerol synthetase (n-C18:1) (EC 2.7.7.41), no gene assigned.
- Glycerol-3-phosphate + CDP-1,2-dioctadec-11-enoylglycerol <-> CMP + Phosphatidylglycerophosphate dioctadec-11-enoyl in the cytosol. Phosphatidylglycerol synthase (n-C18:1) (EC 2.7.8.5), no gene assigned.
- H2O + Phosphatidylglycerophosphate dioctadec-11-enoyl -> Phosphate + H+ + Phosphatidylglycerol dioctadec-11-enoyl in the cytosol. phosphatidylglycerol phosphate phosphatase (n-C18:1) (EC 3.1.3.27), no gene assigned.
- 2 S-Adenosyl-L-methionine + Phosphatidylglycerol dioctadec-11-enoyl -> 2 S-Adenosyl-homocysteine + 2 H+ + cyclopropane phosphatidylglycerol dioctadec-11,12-cyclo-anoyl in the cytosol. cyclopropane fatty acid synthase (Phosphatidylglycerol, n-C18:0) (EC 2.1.1.79), no gene assigned.
- L-Serine + CDP-1,2-dioctadec-11-enoylglycerol -> CMP + H+ + phosphatidylserine dioctadec-11-enoyl in the cytosol. Phosphatidylserine syntase (n-C18:1) (EC 2.7.8.8), no gene assigned.
- 2 H+ + phosphatidylserine dioctadec-11-enoyl <-> CO2 + phosphatidylethanolamine dioctadec-11-enoyl in the cytosol. Phosphatidylserine decarboxylase (n-C18:1) (EC 4.1.1.65), no gene assigned.
- 2 S-Adenosyl-L-methionine + phosphatidylethanolamine dioctadec-11-enoyl -> 2 S-Adenosyl-homocysteine + 3 H+ + cyclopropane phosphatidylethanolamine dioctadec-11,12-cyclo-anoyl in the cytosol. cyclopropane fatty acid synthase (Phosphatidylethanolamine, n-C18:0) (EC 2.1.1.79), no gene assigned.
- CTP + flavodoxin (reduced) <-> H2O + dCTP + flavodoxin (oxidized) in the cytosol. ribonucleoside-triphosphate reductase (CTP) (flavodoxin), no gene assigned.
- NADPH + H+ + flavodoxin (oxidized) <-> NADP + flavodoxin (reduced) in the cytosol. flavodoxin reductase (NADPH) (EC 1.18.1.2), no gene assigned.
- ATP + flavodoxin (reduced) <-> H2O + dATP + flavodoxin (oxidized) in the cytosol. ribonucleoside-triphosphate reductase (ATP) (flavodoxin), no gene assigned.
- H+ + dATP + 3-Phosphoglycerate <-> dADP + 1,3-Bisphospho-D-glycerate in the cytosol. rxn90003 (EC 2.7.2.3), no gene assigned.
- H+ + 3-Phosphoglycerate + dGTP <-> 1,3-Bisphospho-D-glycerate + dGDP in the cytosol. rxn90002 (EC 2.7.2.3), no gene assigned.
- CTP + Mevalonic acid -> CDP + 5-phosphomevalonate in the cytosol. mevalonate kinase (ctp) (EC 2.7.1.36), no gene assigned.
- CTP + L-Cysteine + 4-phosphopantothenate -> Phosphate + H+ + CDP + (R)-4'-Phosphopantothenoyl-L-cysteine in the cytosol. phosphopantothenate-cysteine ligase (EC 6.3.2.5), no gene assigned.
- CTP + 1,2-diisoheptadecanoyl-sn-glycerol 3-phosphate <-> PPi + CDP-1,2-diisoheptadecanoylglycerol in the cytosol. isoheptadecanoyl-phosphatidate cytidylyltransferase (EC 2.7.7.41), no gene assigned.
- L-Serine + CDP-1,2-diisoheptadecanoylglycerol -> CMP + H+ + Diisoheptadecanoylphosphatidylserine in the cytosol. isoheptadecanoyl-CDPdiacylglycerol-serine O-phosphatidyltransferase (EC 2.7.8.8), no gene assigned.
- Glycerol-3-phosphate + CDP-1,2-diisoheptadecanoylglycerol -> CMP + Diisoheptadecanoylphosphatidylglycerophosphate in the cytosol. isoheptadecanoyl-CDPdiacylglycerol:sn-glycerol-3-phosphate 3-phosphatidyltransferase (EC 2.7.8.5), no gene assigned.
- H2O + Diisoheptadecanoylphosphatidylglycerophosphate -> Phosphate + H+ + Diisoheptadecanoylphosphatidylglycerol in the cytosol. isoheptadecanoyl-Phosphatidylglycerophosphate phosphohydrolase (EC 3.1.3.27), no gene assigned.
- CTP + 1,2-dianteisoheptadecanoyl-sn-glycerol 3-phosphate <-> PPi + CDP-1,2-dianteisoheptadecanoylglycerol in the cytosol. anteisoheptadecanoyl-phosphatidate cytidylyltransferase (EC 2.7.7.41), no gene assigned.
- L-Serine + CDP-1,2-dianteisoheptadecanoylglycerol -> CMP + H+ + Dianteisoheptadecanoylphosphatidylserine in the cytosol. anteisoheptadecanoyl-CDPdiacylglycerol-serine O-phosphatidyltransferase (EC 2.7.8.8), no gene assigned.
- Glycerol-3-phosphate + CDP-1,2-dianteisoheptadecanoylglycerol -> CMP + Dianteisoheptadecanoylphosphatidylglycerophosphate in the cytosol. anteisoheptadecanoyl-CDPdiacylglycerol:sn-glycerol-3-phosphate 3-phosphatidyltransferase (EC 2.7.8.5), no gene assigned.
- H2O + Dianteisoheptadecanoylphosphatidylglycerophosphate -> Phosphate + H+ + Dianteisoheptadecanoylphosphatidylglycerol in the cytosol. anteisoheptadecanoyl-Phosphatidylglycerophosphate phosphohydrolase (EC 3.1.3.27), no gene assigned.
- CTP + 1,2-diisotetradecanoyl-sn-glycerol 3-phosphate <-> PPi + CDP-1,2-diisotetradecanoylglycerol in the cytosol. isotetradecanoyl-phosphatidate cytidylyltransferase (EC 2.7.7.41), no gene assigned.
- L-Serine + CDP-1,2-diisotetradecanoylglycerol -> CMP + H+ + Diisotetradecanoylphosphatidylserine in the cytosol. isotetradecanoyl-CDPdiacylglycerol-serine O-phosphatidyltransferase (EC 2.7.8.8), no gene assigned.
- Glycerol-3-phosphate + CDP-1,2-diisotetradecanoylglycerol -> CMP + Diisotetradecanoylphosphatidylglycerophosphate in the cytosol. isotetradecanoyl-CDPdiacylglycerol:sn-glycerol-3-phosphate 3-phosphatidyltransferase (EC 2.7.8.5), no gene assigned.
- H2O + Diisotetradecanoylphosphatidylglycerophosphate -> Phosphate + H+ + Diisotetradecanoylphosphatidylglycerol in the cytosol. isotetradecanoyl-Phosphatidylglycerophosphate phosphohydrolase (EC 3.1.3.27), no gene assigned.
- CTP + 1,2-diisopentadecanoyl-sn-glycerol 3-phosphate <-> PPi + CDP-1,2-diisopentadecanoylglycerol in the cytosol. isopentadecanoyl-phosphatidate cytidylyltransferase (EC 2.7.7.41), no gene assigned.
- L-Serine + CDP-1,2-diisopentadecanoylglycerol -> CMP + H+ + Diisopentadecanoylphosphatidylserine in the cytosol. isopentadecanoyl-CDPdiacylglycerol-serine O-phosphatidyltransferase (EC 2.7.8.8), no gene assigned.
- Glycerol-3-phosphate + CDP-1,2-diisopentadecanoylglycerol -> CMP + Diisopentadecanoylphosphatidylglycerophosphate in the cytosol. isopentadecanoyl-CDPdiacylglycerol:sn-glycerol-3-phosphate 3-phosphatidyltransferase (EC 2.7.8.5), no gene assigned.
- H2O + Diisopentadecanoylphosphatidylglycerophosphate -> Phosphate + H+ + Diisopentadecanoylphosphatidylglycerol in the cytosol. isopentadecanoyl-Phosphatidylglycerophosphate phosphohydrolase (EC 3.1.3.27), no gene assigned.
- CTP + 1,2-dianteisopentadecanoyl-sn-glycerol 3-phosphate <-> PPi + CDP-1,2-dianteisopentadecanoylglycerol in the cytosol. anteisopentadecanoyl-phosphatidate cytidylyltransferase (EC 2.7.7.41), no gene assigned.
- L-Serine + CDP-1,2-dianteisopentadecanoylglycerol -> CMP + H+ + Dianteisopentadecanoylphosphatidylserine in the cytosol. anteisopentadecanoyl-CDPdiacylglycerol-serine O-phosphatidyltransferase (EC 2.7.8.8), no gene assigned.
- Glycerol-3-phosphate + CDP-1,2-dianteisopentadecanoylglycerol -> CMP + Dianteisopentadecanoylphosphatidylglycerophosphate in the cytosol. anteisopentadecanoyl-CDPdiacylglycerol:sn-glycerol-3-phosphate 3-phosphatidyltransferase (EC 2.7.8.5), no gene assigned.
- H2O + Dianteisopentadecanoylphosphatidylglycerophosphate -> Phosphate + H+ + Dianteisopentadecanoylphosphatidylglycerol in the cytosol. anteisopentadecanoyl-Phosphatidylglycerophosphate phosphohydrolase (EC 3.1.3.27), no gene assigned.
- CTP + 1,2-diisohexadecanoyl-sn-glycerol 3-phosphate <-> PPi + CDP-1,2-diisohexadecanoylglycerol in the cytosol. isohexadecanoyl-phosphatidate cytidylyltransferase (EC 2.7.7.41), no gene assigned.
- L-Serine + CDP-1,2-diisohexadecanoylglycerol -> CMP + H+ + Diisohexadecanoylphosphatidylserine in the cytosol. isohexadecanoyl-CDPdiacylglycerol-serine O-phosphatidyltransferase (EC 2.7.8.8), no gene assigned.
- Glycerol-3-phosphate + CDP-1,2-diisohexadecanoylglycerol -> CMP + Diisohexadecanoylphosphatidylglycerophosphate in the cytosol. isohexadecanoyl-CDPdiacylglycerol:sn-glycerol-3-phosphate 3-phosphatidyltransferase (EC 2.7.8.5), no gene assigned.
- H2O + Diisohexadecanoylphosphatidylglycerophosphate -> Phosphate + H+ + Diisohexadecanoylphosphatidylglycerol in the cytosol. isohexadecanoyl-Phosphatidylglycerophosphate phosphohydrolase (EC 3.1.3.27), no gene assigned.
- TPP + D-Xylulose5-phosphate <-> Glyceraldehyde3-phosphate + 2-(1,2-Dihydroxyethyl)-TPP in the cytosol. D-xylulose-5-phosphate:thiamin diphosphate (EC 2.2.1.1, 2.2.1.3), no gene assigned.
- TPP + Sedoheptulose7-phosphate <-> ribose-5-phosphate + 2-(1,2-Dihydroxyethyl)-TPP in the cytosol. D-Sedoheptulose-7-phosphate:thiamin diphosphate (EC 2.2.1.1), no gene assigned.
- 2 H2O + TPP -> 2 Phosphate + 2 H+ + Thiamin in the cytosol. thiamin diphosphatase, extracellular (EC 3.1.3.2), no gene assigned.
- CoA + 2-Amino-acetoacetate -> Acetyl-CoA + Glycine in the cytosol. Acetyl-CoA:glycine C-acetyltransferase (EC 2.3.1.29), no gene assigned.
- H2O + Glycodeoxycholate <-> Glycine + Deoxycholate in the cytosol. Glycodeoxycholate amidohydrolase (EC 3.5.1.24), no gene assigned.
- Glycine + H+ + L-Cysteine + D-Xylulose5-phosphate + O-Acetyl-L-homoserine -> 3 H2O + CO2 + NH3 + Pyruvate + Acetate + GABA + 4-Methyl-5--2-phosphoethyl-thiazole in the cytosol. thiazole phosphate synthesis (xylulose 5-phosphate), yeast-specific, no gene assigned.
- H2O + Taurodeoxycholate <-> Taurine + Deoxycholate in the cytosol. Taurodeoxycholate amidohydrolase (EC 3.5.1.24), no gene assigned.
- D-mannose-6-phosphate <-> D-fructose-6-phosphate in the cytosol. D-Mannose-6-phosphate ketol-isomerase (EC 5.3.1.8), no gene assigned.
- PPi + D-fructose-6-phosphate -> Phosphate + H+ + D-fructose-1,6-bisphosphate in the cytosol. Pyrophosphate:D-fructose-6-phosphate 1-phosphotransferase (EC 2.7.1.90), no gene assigned.
- D-glucose-6-phosphate <-> D-fructose-6-phosphate in the cytosol. D-Glucose-6-phosphate ketol-isomerase (EC 5.3.1.9), no gene assigned.
- NADP + trans-1,2-Dihydrobenzene-1,2-diol -> NADPH + H+ + Catechol in the cytosol. trans-1,2-dihydrobenzene-1,2-diol:NADP+ oxidoreductase (EC 1.3.1.20), no gene assigned.
- Inositol 1-phosphate <-> D-glucose-6-phosphate in the cytosol. 1L-myo-Inositol-1-phosphate lyase (isomerizing) (EC 5.5.1.4), no gene assigned.
- H2O + Glycerophosphodiester -> Alcohol + Glycerol-3-phosphate in the cytosol. Glycerophosphodiester glycerophosphohydrolase (EC 3.1.4.46), no gene assigned.